Solute transport > carrier-mediated transport > BART superfamily > BASS family
Prasinoderma coloniale, MapMan bin assignment (PLAZA 5.0)

Identifier: 24.2.5.1
Parent bin: Solute transport > carrier-mediated transport > BART superfamily
Child terms with annotated genes: Solute transport > carrier-mediated transport > BART superfamily > BASS family > 2-keto acid transporter (BAT) (3); Solute transport > carrier-mediated transport > BART superfamily > BASS family > small solute transporter (BASS) (1)

Solute transport > carrier-mediated transport > BART superfamily > BASS family > 2-keto acid transporter (BAT) (3):
PRCOL_00003803, PRCOL_00000738, PRCOL_00004648

Solute transport > carrier-mediated transport > BART superfamily > BASS family > small solute transporter (BASS) (1):
PRCOL_00003606
